# Cell cycle organisation > cytokinesis > preprophase microtubule organization > TON1-TRM-PP2A (TTP) preprophase band formation complex > catalytic component PP2A-phosphatase

Organism: Eragrostis curvula
Source: MapMan bin assignment (PLAZA 5.0)

Genes assigned to this bin (3):
- EJB05_03951
- EJB05_07897
- EJB05_22674

Identifier: 13.4.1.2.3
Parent bin: Cell cycle organisation > cytokinesis > preprophase microtubule organization > TON1-TRM-PP2A (TTP) preprophase band formation complex
